Multi-process regulation > Programmed Cell Death (PCD) system > CPR5-CKI signalling pathway
Phyllostachys edulis, MapMan bin assignment (PLAZA 5.0)

Identifier: 27.2.9
Parent bin: Multi-process regulation > Programmed Cell Death (PCD) system
Child terms with annotated genes: Multi-process regulation > Programmed Cell Death (PCD) system > CPR5-CKI signalling pathway > regulatory nucleoporin (CPR5) (3)

Multi-process regulation > Programmed Cell Death (PCD) system > CPR5-CKI signalling pathway > regulatory nucleoporin (CPR5) (3):
- PH02Gene05746
- PH02Gene21377
- PH02Gene42379
